EMBL GEMs Mycobacterium brisbanense JCM15654: Transport, extracellular
Organism: Mycobacterium brisbanense JCM15654
45 reactions and 35 genes.
The model file names no subsystems; reactions are grouped by the subsystem or pathway that their identifiers have in BiGG, VMH, KEGG or MetaCyc, so a group may be only a fragment of its pathway.

1. 4 aminobutyrate reversible transport in via proton symport (ABUTt2r)
   4-Aminobutanoate [extracellular space] + H+ [extracellular space] <-> 4-Aminobutanoate [cytosol] + H+ [cytosol]
   Genes: WP_062829915.1

2. Acetaldehyde reversible transport (ACALDt)
   Acetaldehyde [extracellular space] <-> Acetaldehyde [cytosol]
   Genes: none (spontaneous)

3. 2 oxoglutarate reversible transport via symport (AKGt2r)
   2-Oxoglutarate [extracellular space] + H+ [extracellular space] <-> 2-Oxoglutarate [cytosol] + H+ [cytosol]
   Genes: WP_029369617.1

4. L alanine reversible transport via proton symport (ALAt2r)
   L-Alanine [extracellular space] + H+ [extracellular space] <-> L-Alanine [cytosol] + H+ [cytosol]
   Genes: WP_062831687.1

5. L arganine reversible transport via proton symport (ARGt2r)
   L-Arginine [extracellular space] + H+ [extracellular space] -> L-Arginine [cytosol] + H+ [cytosol]
   Genes: WP_062831576.1 or WP_084388547.1

6. ARGtiDF (ARGt5r)
   L-Arginine [extracellular space] <-> L-Arginine [cytosol]
   Genes: WP_062830840.1

7. Aspartate transport via proton symport (2 H) (ASPt2_2)
   L-Aspartate [extracellular space] + 2 H+ [extracellular space] -> L-Aspartate [cytosol] + 2 H+ [cytosol]
   Genes: WP_062827462.1

8. Benzoate transport (diffusion) (BZt)
   Benzoate [extracellular space] <-> Benzoate [cytosol]
   Genes: none (spontaneous)

9. CAATPS
   ATP [cytosol] + 2 Calcium [cytosol] + H2O [cytosol] -> ADP [cytosol] + Phosphate [cytosol] + 2 Calcium [extracellular space] + H+ [extracellular space]
   Genes: WP_062831536.1

10. Lysine/Cadaverine antiporter (CADVt)
   1,5-Diaminopentane [cytosol] + H+ [extracellular space] + L-Lysine [extracellular space] -> H+ [cytosol] + L-Lysine [cytosol] + 1,5-Diaminopentane [extracellular space]

11. LYStiDF (LYSt5r)
   L-Lysine [extracellular space] <-> L-Lysine [cytosol]
   Genes: WP_062830840.1

12. CO2 transporter via diffusion (CO2t)
   CO2 [extracellular space] <-> CO2 [cytosol]
   Genes: none (spontaneous)

13. CO transporter via diffusion (COt)
   Carbon monoxide [cytosol] <-> Carbon monoxide [extracellular space]

14. Deoxyadenosine transport in via proton symport (DADNt2)
   Deoxyadenosine [extracellular space] + H+ [extracellular space] -> Deoxyadenosine [cytosol] + H+ [cytosol]
   Genes: WP_029370322.1

15. Fumarate transport via proton symport (2 H) (FUMt2_2)
   Fumarate [extracellular space] + 2 H+ [extracellular space] -> Fumarate [cytosol] + 2 H+ [cytosol]
   Genes: WP_062827462.1

16. D-glucose transport in via proton symport (GLCt2)
   D-Glucose [extracellular space] + H+ [extracellular space] -> D-Glucose [cytosol] + H+ [cytosol]
   Genes: WP_062829917.1

17. Glyceraldehyde facilitated diffusion (GLYALDt)
   D-Glyceraldehyde [extracellular space] <-> D-Glyceraldehyde [cytosol]
   Genes: WP_062829010.1

18. Glycerol transport via channel (GLYCt)
   Glycerol [cytosol] <-> Glycerol [extracellular space]
   Genes: WP_062829010.1

19. Glycine reversible transport via proton symport (GLYt2r)
   Glycine [extracellular space] + H+ [extracellular space] <-> Glycine [cytosol] + H+ [cytosol]
   Genes: WP_062828177.1 or WP_062831687.1 or WP_062832424.1

20. Guanosine transport in via proton symport (GSNt2)
   Guanosine [extracellular space] + H+ [extracellular space] -> Guanosine [cytosol] + H+ [cytosol]
   Genes: WP_029370322.1

21. Guanine reversible transport via proton symport (GUAt2r)
   Guanine [extracellular space] + H+ [extracellular space] -> Guanine [cytosol] + H+ [cytosol]
   Genes: WP_062829685.1

22. H2O transport via diffusion (H2Ot)
   H2O [extracellular space] <-> H2O [cytosol]
   Genes: WP_062829221.1 (can also be spontaneous)

23. H2St
   Hydrogen sulfide [extracellular space] <-> Hydrogen sulfide [cytosol]
   Genes: none (spontaneous)

24. Hypoxanthine reversible transport via proton symport (HXANt2r)
   H+ [extracellular space] + Hypoxanthine [extracellular space] -> H+ [cytosol] + Hypoxanthine [cytosol]
   Genes: WP_062829685.1

25. Potassium reversible transport  via proton symport (Kt2r)
   H+ [extracellular space] + Potassium [extracellular space] -> H+ [cytosol] + Potassium [cytosol]
   Genes: WP_005086310.1

26. L lysine reversible transport via proton symport (LYSt2r)
   H+ [extracellular space] + L-Lysine [extracellular space] -> H+ [cytosol] + L-Lysine [cytosol]
   Genes: WP_062828362.1

27. Malate transport via proton symport (2 H) (MALt2_2)
   2 H+ [extracellular space] + L-Malate [extracellular space] -> 2 H+ [cytosol] + L-Malate [cytosol]
   Genes: WP_062827462.1

28. Sodium proton antiporter  HNA is 11 (NAt3_1)
   Sodium [cytosol] + H+ [extracellular space] -> H+ [cytosol] + Sodium [extracellular space]
   Genes: WP_029370035.1 or WP_062827833.1 or WP_062827836.1 or WP_062827837.1 or WP_062829574.1 or WP_062831333.1 or WP_062831976.1

29. Ammonia reversible transport (NH4t)
   Ammonium [extracellular space] <-> Ammonium [cytosol]
   Genes: WP_036425388.1 (can also be spontaneous)

30. NMN permease (NMNP)
   NMN [extracellular space] -> NMN [cytosol]
   Genes: WP_062827620.1

31. NO transport (diffusion) (NOt)
   Nitric oxide [extracellular space] <-> Nitric oxide [cytosol]

32. O2 transport  diffusion (O2t)
   O2 [extracellular space] <-> O2 [cytosol]
   Genes: none (spontaneous)

33. Pantothenate reversible transport via proton symport (PNTOt2)
   H+ [extracellular space] + (R)-Pantothenate [extracellular space] <-> H+ [cytosol] + (R)-Pantothenate [cytosol]
   Genes: WP_062830675.1

34. Pantothenate sodium symporter (PNTOt4)
   Sodium [extracellular space] + (R)-Pantothenate [extracellular space] <-> Sodium [cytosol] + (R)-Pantothenate [cytosol]
   Genes: WP_084388637.1

35. L proline reversible transport via proton symport (PROt2r)
   H+ [extracellular space] + L-Proline [extracellular space] <-> H+ [cytosol] + L-Proline [cytosol]
   Genes: WP_062827985.1 or WP_062830220.1

36. Na+/Proline-L symporter (PROt4)
   Sodium [extracellular space] + L-Proline [extracellular space] -> Sodium [cytosol] + L-Proline [cytosol]
   Genes: WP_062828611.1

37. Pyridoxine transport via diffusion (PYDXNtr)
   Pyridoxine [extracellular space] <-> Pyridoxine [cytosol]

38. SO4t4 2 (SO4t4_2)
   2 Sodium [extracellular space] + Sulfate [extracellular space] -> 2 Sodium [cytosol] + Sulfate [cytosol]
   Genes: WP_062831832.1

39. Spermidine transport out via proton antiport (SPMDt3)
   Spermidine [cytosol] + H+ [extracellular space] -> H+ [cytosol] + Spermidine [extracellular space]

40. Succinate transport via proton symport (2 H) (SUCCt2_2)
   2 H+ [extracellular space] + Succinate [extracellular space] -> 2 H+ [cytosol] + Succinate [cytosol]
   Genes: WP_062827462.1

41. Succinate transport via proton symport (SUCCt2r)
   H+ [extracellular space] + Succinate [extracellular space] <-> H+ [cytosol] + Succinate [cytosol]
   Genes: WP_062827462.1 or WP_062829409.1

42. Urea transport via facilitate diffusion (UREAt)
   Urea [extracellular space] <-> Urea [cytosol]
   Genes: WP_062828349.1 or WP_062829010.1

43. Xanthosine transport in via proton symport (XTSNt2)
   H+ [extracellular space] + Xanthosine [extracellular space] <-> H+ [cytosol] + Xanthosine [cytosol]
   Genes: WP_029370322.1

44. Ornithine transport via diffusion (ORNt)
   Ornithine [extracellular space] <-> Ornithine [cytosol]
   Genes: WP_062830840.1

45. Putrescine/ornithine antiporter (PTRCORNt7)
   Ornithine [cytosol] + Putrescine [extracellular space] <-> Putrescine [cytosol] + Ornithine [extracellular space]
   Genes: WP_062828794.1

Genes: WP_062829915.1, WP_029369617.1, WP_062831687.1, WP_062831576.1, WP_084388547.1, WP_062830840.1, WP_062827462.1, WP_062831536.1, WP_029370322.1, WP_062829917.1, WP_062829010.1, WP_062828177.1, WP_062832424.1, WP_062829685.1, WP_062829221.1, WP_005086310.1, WP_062828362.1, WP_029370035.1, WP_062827833.1, WP_062827836.1, WP_062827837.1, WP_062829574.1, WP_062831333.1, WP_062831976.1, WP_036425388.1, WP_062827620.1, WP_062830675.1, WP_084388637.1, WP_062827985.1, WP_062830220.1, WP_062828611.1, WP_062828794.1, WP_062831832.1, WP_062829409.1, WP_062828349.1